One subsystem of 16bestgem Dictyota dichotoma MALE, a genome-scale metabolic model of Dictyota dichotoma: 6 reactions and 8 genes.

reaction | equation | compartment | EC | gene rule | PMID
ATP:pyridoxal 5'-phosphotransferase | ATP + pyridoxine → H+ + ADP + pyridoxine 5'-phosphate | cytosol | - | D_dichotoma_M_contig1314_2439_1 | -
Pyridoxine 5-phosphate:oxygen oxidoreductase (deaminating) | dioxygen + pyridoxine 5'-phosphate → hydrogen peroxide + pyridoxal 5'-phosphate | cytosol | - | (D_dichotoma_M_contig4_13122_1) or (D_dichotoma_M_contig94_20128_1) or (D_dichotoma_M_contig36_12118_1) or (D_dichotoma_M_contig945_20167_1) or (D_dichotoma_M_contig106_550_1) or (D_dichotoma_M_contig945_20167_1 and D_dichotoma_M_contig106_550_1) | -
ATP:pyridoxal 5'-phosphotransferase | ATP + pyridoxamine → H+ + ADP + pyridoxamine 5'-phosphate | cytosol | - | D_dichotoma_M_contig1314_2439_1 | -
Pyridoxamine-5'-phosphate:oxygen oxidoreductase (deaminating) | pyridoxamine 5'-phosphate + dioxygen + H2O → ammonium + hydrogen peroxide + pyridoxal 5'-phosphate | cytosol | - | (D_dichotoma_M_contig106_550_1) or (D_dichotoma_M_contig94_20128_1) or (D_dichotoma_M_contig36_12118_1) or (D_dichotoma_M_contig4_13122_1) or (D_dichotoma_M_contig945_20167_1) or (D_dichotoma_M_contig945_20167_1 and D_dichotoma_M_contig106_550_1) | -
Pyridoxine:NADP+ 4-oxidoreductase | NADP+ + pyridoxine ⇌ H+ + NADPH + pyridoxal | cytosol | - | (D_dichotoma_M_contig217_7196_1) or (D_dichotoma_M_contig1012_192_1) | -
ATP:pyridoxal 5'-phosphotransferase | pyridoxal + ATP → pyridoxal 5'-phosphate + H+ + ADP | cytosol | - | D_dichotoma_M_contig1314_2439_1 | -

Subsystem: pyridoxal 5'-phosphate salvage I